One subsystem of Path2Models BMID000000141055, a genome-scale metabolic model of Glycine max: 86 reactions and 209 genes.
The model assigns no subsystems; reactions are grouped by the KEGG pathway of their KEGG reaction, so a group may be only a fragment of its pathway. Arrows are two-way because the pipeline did not curate directions.

- pyruvate + ATP ⇌ H(+) + ADP + phosphoenolpyruvate in the intracellular. ATP:pyruvate 2-O-phosphotransferase (EC 2.7.1.40), encoded by LOC100037452 or LOC100776984 or LOC100780404 or LOC100780644 or LOC100781158 or LOC100786812 or LOC100787043 or LOC100790331 or LOC100790371 or LOC100797214 or LOC100799747 or LOC100801466 or LOC100802271 or LOC100803036 or LOC100807615 or LOC100807864 or LOC100809327 or LOC100818193 or PK3 or LOC547791 or LOC100500470 or LOC100500478 or LOC100527475 or LOC100807618 or LOC547870.
- H(+) + pyruvate + GTP ⇌ H(+) + GDP(2-) + phosphoenolpyruvate in the intracellular. GTP:pyruvate 2-O-phosphotransferase (EC 2.7.1.40), encoded by LOC100037452 or LOC100776984 or LOC100780404 or LOC100780644 or LOC100781158 or LOC100786812 or LOC100787043 or LOC100790331 or LOC100790371 or LOC100797214 or LOC100799747 or LOC100801466 or LOC100802271 or LOC100803036 or LOC100807615 or LOC100807864 or LOC100809327 or LOC100818193 or PK3 or LOC547791 or LOC100500470 or LOC100500478 or LOC100527475 or LOC100807618 or LOC547870.
- thioredoxin + GDP(2-) ⇌ thioredoxin disulfide + H2O + dGDP in the intracellular. 2'-Deoxyguanosine 5'-diphosphate:oxidized-thioredoxin 2'-oxidoreductase (EC 1.17.4.1), encoded by LOC100779885 or LOC100790224 or LOC100791639 or LOC100820622 or LOC547521 or LOC548020.
- dGDP + ADP ⇌ ATP + dGMP(2-) in the intracellular. ATP:dGMP phosphotransferase (EC 2.7.4.12, 2.7.4.8), encoded by LOC100527163 or LOC100781406.
- H2O + dGMP(2-) ⇌ 2'-deoxyguanosine + phosphate in the intracellular. 2'-Deoxyguanosine 5'-monophosphate phosphohydrolase (EC 3.1.3.2, 3.1.3.31, 3.1.3.5, 3.1.3.6, 3.6.1.11), encoded by LOC100779772 or LOC100790833 or LOC100792340 or LOC100808698 or LOC100815584.
- H(+) + dGMP(2-) + ADP ⇌ ATP + 2'-deoxyguanosine in the intracellular. ATP:deoxyguanosine 5'-phosphotransferase (EC 2.7.1.113, 2.7.1.74), encoded by LOC100779772 or LOC100790833 or LOC100792340 or LOC100808698 or LOC100815584.
- H2O + dGTP(3-) ⇌ H(+) + diphosphate(3-) + dGMP(2-) in the intracellular. 2'-Deoxyguanosine 5'-triphosphate diphosphohydrolase (EC 3.5.4.25, 3.6.1.-, 3.6.1.19, 3.6.1.23, 3.6.1.55, 3.6.1.56), encoded by LOC100808776.
- H2O + L-glutamine zwitterion + 5-phosphoribosyl diphosphate ⇌ diphosphate(3-) + 5-phosphonato-D-ribosylaminium(1-) + L-glutamate in the intracellular. 5-phosphoribosylamine:diphosphate phospho-alpha-D-ribosyltransferase (glutamate-amidating) (EC 2.4.2.14), encoded by LOC100791919 or LOC100801720.
- H2O + 5'-xanthylate(2-) + ATP + L-glutamine zwitterion ⇌ 2 H(+) + diphosphate(3-) + GMP(3-) + AMP + L-glutamate in the intracellular. Xanthosine-5'-phosphate:L-glutamine amido-ligase (AMP-forming) (EC 6.3.4.1, 6.3.5.2), encoded by LOC100794993 or LOC100812448.
- H2O + ATP + L-glutamine zwitterion + N(2)-formyl-N(1)-(5-phospho-D-ribosyl)glycinamide(2-) ⇌ H(+) + 2-(Formamido)-N1-(5-prime-phosphoribosyl)acetamidine + ADP + L-glutamate + phosphate in the intracellular. 5'-Phosphoribosylformylglycinamide:L-glutamine amido-ligase (ADP-forming) (EC 6.3.5.3), encoded by LOC100818572.
- H(+) + ATP + 2-(Formamido)-N1-(5-prime-phosphoribosyl)acetamidine ⇌ H(+) + 5-amino-1-(5-phosphonato-D-ribosyl)imidazol-3-ium + ADP + phosphate in the intracellular. 2-(Formamido)-N1-(5-phosphoribosyl)acetamidine cyclo-ligase (ADP-forming) (EC 6.3.3.1), encoded by LOC100790263 or LOC100817607.
- 2 H(+) + 5-amino-1-(5-phosphonato-D-ribosyl)imidazole-4-carboxylate ⇌ CO(2) + 5-amino-1-(5-phosphonato-D-ribosyl)imidazol-3-ium in the intracellular. 1-(5-phospho-D-ribosyl)-5-amino-4-imidazolecarboxylate carboxy-lyase (EC 4.1.1.21), encoded by LOC100787182 or LOC100812377.
- 2 H(+) + H2O + allantoate ⇌ CO(2) + NH4(+) + (S)-2-ureidoglycine in the intracellular. allantoate amidinohydrolase (decarboxylating) (EC 3.5.3.9), encoded by AAH or AAH2.
- H2O + (S)-2-ureidoglycine ⇌ NH4(+) + (-)-ureidoglycolate in the intracellular. Ureidoglycine aminohydrolase (EC 3.5.3.-, 3.5.3.9), encoded by LOC100781644 or LOC100800098.
- H(+) + AMP + H2O ⇌ IMP(2-) + NH4(+) in the intracellular. AMP aminohydrolase (EC 3.5.4.17, 3.5.4.6), encoded by LOC100786290 or LOC100789965 or LOC100793831.
- H(+) + IMP(2-) + L-aspartate(1-) + GTP ⇌ 2 H(+) + GDP(2-) + N(6)-(1,2-dicarboxylatoethyl)-AMP(4-) + phosphate in the intracellular. IMP:L-aspartate ligase (GDP-forming) (EC 6.3.4.4), encoded by LOC100792329 or LOC100811618.
- AMP + fumarate(2-) ⇌ N(6)-(1,2-dicarboxylatoethyl)-AMP(4-) in the intracellular. N6-(1,2-dicarboxyethyl)AMP AMP-lyase (fumarate-forming) (EC 4.3.2.2), encoded by LOC100801575 or LOC100818533.
- H2O + GDP(2-) ⇌ H(+) + GMP(3-) + phosphate in the intracellular. GDP phosphohydrolase (EC 3.6.1.42, 3.6.1.5, 3.6.1.6), encoded by LOC100780748 or GS52 or LOC100786073 or LOC100807287.
- 2 H(+) + diphosphate(3-) + GMP(3-) + AMP ⇌ NH4(+) + 5'-xanthylate(2-) + ATP in the intracellular. Xanthosine-5'-phosphate:ammonia ligase (AMP-forming) (EC 6.3.4.1, 6.3.5.2), encoded by LOC100794993 or LOC100812448.
- H(+) + H2O + 2'-deoxyadenosine ⇌ NH4(+) + 2'-deoxyinosine in the intracellular. Deoxyadenosine aminohydrolase (EC 3.5.4.17, 3.5.4.4), encoded by LOC100791357 or LOC100803676 or LOC100812607.
- H(+) + H2O + adenosine ⇌ NH4(+) + inosine in the intracellular. Adenosine aminohydrolase (EC 3.5.4.4), encoded by LOC100791357 or LOC100803676 or LOC100812607.
- inosine + phosphate ⇌ IMP(2-) + H2O in the intracellular. Inosine 5'-monophosphate phosphohydrolase (EC 3.1.3.1, 3.1.3.31, 3.1.3.5), encoded by LOC100779772 or LOC100790833 or LOC100792340 or LOC100808698 or LOC100815584.
- H2O + IDP ⇌ H(+) + IMP(2-) + phosphate in the intracellular. IDP phosphohydrolase (EC 3.1.3.2, 3.1.3.31, 3.6.1.15, 3.6.1.42, 3.6.1.5, 3.6.1.6, 3.6.1.9, 3.6.4.9), encoded by LOC100780748 or GS52 or LOC100786073 or LOC100807287.
- H(+) + NADH(2-) + 5'-xanthylate(2-) ⇌ IMP(2-) + H2O + NAD(+) in the intracellular. IMP:NAD+ oxidoreductase (EC 1.1.1.205), encoded by IMPDH1.
- hypoxanthine + 5-phosphoribosyl diphosphate ⇌ diphosphate(3-) + IMP(2-) in the intracellular. IMP:diphosphate phospho-D-ribosyltransferase (EC 2.4.2.8), encoded by LOC100037484 or LOC100797406.
- H2O + ITP(3-) ⇌ H(+) + diphosphate(3-) + IMP(2-) in the intracellular. Inosine 5'-triphosphate pyrophosphohydrolase (EC 3.6.1.-, 3.6.1.19, 3.6.1.8), encoded by LOC100808776.
- IMP(2-) + H2O ⇌ 5-formamido-1-(5-phospho-D-ribosyl)imidazole-4-carboxamide(2-) in the intracellular. IMP 1,2-hydrolase (decyclizing) (EC 2.1.2.3, 3.5.4.10), encoded by LOC100780260 or LOC100780790.
- 10-formyltetrahydrofolate(2-) + 5-amino-1-(5-phospho-D-ribosyl)imidazole-4-carboxamide(2-) ⇌ 5-formamido-1-(5-phospho-D-ribosyl)imidazole-4-carboxamide(2-) + (6S)-5,6,7,8-tetrahydrofolate in the intracellular. 10-Formyltetrahydrofolate:5'-phosphoribosyl-5-amino-4-imidazolecarboxamide formyltransferase (EC 2.1.2.3), encoded by LOC100780260 or LOC100780790 or LOC100784486 or LOC100806844 or PUR3.
- ATP + 5-amino-1-(5-phospho-D-ribosyl)imidazole-4-carboxamide(2-) + formate ⇌ 5-formamido-1-(5-phospho-D-ribosyl)imidazole-4-carboxamide(2-) + ADP + phosphate in the intracellular. 5-formaminoimidazole-4-carboxamide-1-beta-D-ribofuranosyl 5'-monophosphate synthetase (EC 6.3.4.-), encoded by LOC100780260 or LOC100780790.
- H(+) + N(2)-formyl-N(1)-(5-phospho-D-ribosyl)glycinamide(2-) + (6S)-5,6,7,8-tetrahydrofolate ⇌ 10-formyltetrahydrofolate(2-) + N(1)-(5-phospho-D-ribosyl)glycinamide(1-) in the intracellular. 10-Formyltetrahydrofolate:5'-phosphoribosylglycinamide formyltransferase (EC 2.1.2.2), encoded by LOC100784486 or PUR3 or LOC100780260 or LOC100780790 or LOC100806844.
- H(+) + N(1)-(5-phospho-D-ribosyl)glycinamide(1-) + ADP + phosphate ⇌ glycine + ATP + 5-phosphonato-D-ribosylaminium(1-) in the intracellular. 5-Phospho-D-ribosylamine:glycine ligase (ADP-forming) (EC 6.3.4.13), encoded by PURD.
- hypoxanthine + D-ribose 5-phosphate ⇌ IMP(2-) + H2O in the intracellular. 5'-Inosinate phosphoribohydrolase (EC 3.2.2.12), encoded by LOC100037484 or LOC100797406.
- ATP + A 3'-phosphopolynucleotide ⇌ diphosphate(3-) + A 3'-phosphopolynucleotide in the intracellular. ATP:polynucleotide adenylyltransferase (EC 2.7.7.19, 2.7.7.48, 2.7.7.6), encoded by LOC100305739 or LOC100305979 or LOC100306033 or LOC100306098 or LOC100499661 or LOC100499667 or LOC100499860 or LOC100500417 or LOC100500695 or LOC100527000 or LOC100527489 or LOC100527865 or LOC100775415 or LOC100775535 or 100776766 or 100778887 or LOC100779047 or LOC100779532 or LOC100780965 or LOC100782982 or LOC100783276 or LOC100784219 or LOC100786622 or LOC100789276 or LOC100790162 or LOC100790164 or LOC100790845 or LOC100792565 or LOC100793057 or LOC100794926 or LOC100797078 or LOC100799908 or LOC100800770 or LOC100802043 or LOC100802125 or LOC100802173 or LOC100803947 or LOC100804236 or LOC100804615 or LOC100805412 or LOC100807892 or LOC100808954 or LOC100809792 or LOC100810279 or LOC100810288 or LOC100811292 or LOC100812427 or LOC100812506 or LOC100812761 or LOC100814083 or LOC100815164 or LOC100817982 or LOC100818494 or LOC100818991 or rpoB or rpoC1 or rpoC2 or rpoA or RNA polymerase II.
- A 3'-phosphopolynucleotide + phosphate ⇌ A 3'-phosphopolynucleotide + ADP in the intracellular. polyribonucleotide:phosphate adenylyltransferase (EC 2.7.7.8), encoded by LOC100785430 or LOC100816982.
- A 3'-phosphopolynucleotide + phosphate ⇌ GDP(2-) + A 3'-phosphopolynucleotide in the intracellular. polyribonucleotide:phosphate guanylyltransferase (EC 2.7.7.8), encoded by LOC100785430 or LOC100816982.
- A 3'-phosphopolynucleotide + GTP ⇌ diphosphate(3-) + A 3'-phosphopolynucleotide in the intracellular. GTP:RNA guanylyltransferase (DNA-directed) (EC 2.7.7.48, 2.7.7.6), encoded by LOC100305739 or LOC100305979 or LOC100306033 or LOC100306098 or LOC100499661 or LOC100499667 or LOC100499860 or LOC100500417 or LOC100500695 or LOC100527000 or LOC100527489 or LOC100527865 or LOC100775415 or LOC100775535 or 100776766 or 100778887 or LOC100779047 or LOC100779532 or LOC100780965 or LOC100782982 or LOC100783276 or LOC100784219 or LOC100786622 or LOC100789276 or LOC100790162 or LOC100790164 or LOC100790845 or LOC100792565 or LOC100793057 or LOC100794926 or LOC100797078 or LOC100799908 or LOC100800770 or LOC100802043 or LOC100802125 or LOC100802173 or LOC100803947 or LOC100804236 or LOC100804615 or LOC100805412 or LOC100807892 or LOC100808954 or LOC100809792 or LOC100810279 or LOC100810288 or LOC100811292 or LOC100812427 or LOC100812506 or LOC100812761 or LOC100814083 or LOC100815164 or LOC100817982 or LOC100818494 or LOC100818991 or rpoB or rpoC1 or rpoC2 or rpoA or RNA polymerase II.
- diphosphate(3-) + DNA ⇌ dATP + DNA in the intracellular. Deoxyadenosine 5'-triphosphate:DNA deoxynucleotidyltransferase (DNA-directed) (EC 2.7.7.7), encoded by LOC100306382 or LOC100778115 or LOC100778329 or LOC100778725 or LOC100780072 or LOC100780574 or LOC100784116 or LOC100793247 or LOC100795306 or LOC100797016 or LOC100797769 or LOC100798779 or LOC100806321 or LOC100807239 or LOC100811226 or LOC100812003 or LOC100812372 or LOC100816023 or LOC100819488 or POLD1 or LOC100777934.
- ATP + dADP ⇌ dATP + ADP in the intracellular. ATP:dADP phosphotransferase (EC 2.7.4.6), encoded by LOC100500470 or LOC100500478 or LOC100527475 or LOC100807618 or LOC547870 or LOC100037452 or LOC100776984 or LOC100780404 or LOC100780644 or LOC100781158 or LOC100786812 or LOC100787043 or LOC100790331 or LOC100790371 or LOC100797214 or LOC100799747 or LOC100801466 or LOC100802271 or LOC100803036 or LOC100807615 or LOC100807864 or LOC100809327 or LOC100818193 or PK3 or LOC547791.
- pyruvate + dATP ⇌ H(+) + dADP + phosphoenolpyruvate in the intracellular. dATP:pyruvate 2-O-phosphotransferase (EC 2.7.1.40), encoded by LOC100037452 or LOC100776984 or LOC100780404 or LOC100780644 or LOC100781158 or LOC100786812 or LOC100787043 or LOC100790331 or LOC100790371 or LOC100797214 or LOC100799747 or LOC100801466 or LOC100802271 or LOC100803036 or LOC100807615 or LOC100807864 or LOC100809327 or LOC100818193 or PK3 or LOC547791 or LOC100500470 or LOC100500478 or LOC100527475 or LOC100807618 or LOC547870.
- thioredoxin + ADP ⇌ thioredoxin disulfide + H2O + dADP in the intracellular. 2'-Deoxyadenosine 5'-diphosphate:oxidized-thioredoxin 2'-oxidoreductase (EC 1.17.4.1), encoded by LOC100779885 or LOC100790224 or LOC100791639 or LOC100820622 or LOC547521 or LOC548020.
- dADP + ADP ⇌ ATP + dAMP in the intracellular. ATP:dAMP phosphotransferase (EC 2.7.4.11, 2.7.4.3), encoded by LOC100777619 or LOC100784319 or LOC100790268 or LOC100791848 or LOC100818561 or LOC100818830.
- H2O + dAMP ⇌ 2'-deoxyadenosine + phosphate in the intracellular. 2'-Deoxyadenosine 5'-monophosphate phosphohydrolase (EC 3.1.3.5), encoded by LOC100779772 or LOC100790833 or LOC100792340 or LOC100808698 or LOC100815584.
- H(+) + dAMP + ADP ⇌ ATP + 2'-deoxyadenosine in the intracellular. ATP:deoxyadenosine 5'-phosphotransferase (EC 2.7.1.74, 2.7.1.76), encoded by LOC100779772 or LOC100790833 or LOC100792340 or LOC100808698 or LOC100815584.
- pyruvate + dGTP(3-) ⇌ H(+) + dGDP + phosphoenolpyruvate in the intracellular. dGTP:pyruvate 2-O-phosphotransferase (EC 2.7.1.40), encoded by LOC100037452 or LOC100776984 or LOC100780404 or LOC100780644 or LOC100781158 or LOC100786812 or LOC100787043 or LOC100790331 or LOC100790371 or LOC100797214 or LOC100799747 or LOC100801466 or LOC100802271 or LOC100803036 or LOC100807615 or LOC100807864 or LOC100809327 or LOC100818193 or PK3 or LOC547791 or LOC100500470 or LOC100500478 or LOC100527475 or LOC100807618 or LOC547870.
- H(+) + ATP + dGDP ⇌ dGTP(3-) + ADP in the intracellular. ATP:dGDP phosphotransferase (EC 2.7.4.6), encoded by LOC100500470 or LOC100500478 or LOC100527475 or LOC100807618 or LOC547870 or LOC100037452 or LOC100776984 or LOC100780404 or LOC100780644 or LOC100781158 or LOC100786812 or LOC100787043 or LOC100790331 or LOC100790371 or LOC100797214 or LOC100799747 or LOC100801466 or LOC100802271 or LOC100803036 or LOC100807615 or LOC100807864 or LOC100809327 or LOC100818193 or PK3 or LOC547791.
- diphosphate(3-) + DNA ⇌ dGTP(3-) + DNA in the intracellular. Deoxyguanosine 5'-triphosphate:DNA deoxynucleotidyltransferase (DNA-directed) (EC 2.7.7.7), encoded by LOC100306382 or LOC100778115 or LOC100778329 or LOC100778725 or LOC100780072 or LOC100780574 or LOC100784116 or LOC100793247 or LOC100795306 or LOC100797016 or LOC100797769 or LOC100798779 or LOC100806321 or LOC100807239 or LOC100811226 or LOC100812003 or LOC100812372 or LOC100816023 or LOC100819488 or POLD1 or LOC100777934.
- adenine + 5-phosphoribosyl diphosphate ⇌ diphosphate(3-) + AMP in the intracellular. AMP:diphosphate phospho-D-ribosyltransferase (EC 2.4.2.7, 2.4.2.8), encoded by LOC100306411 or LOC100499904 or LOC100777103 or LOC100790431 or LOC100791569.
- 9H-xanthine + 5-phosphoribosyl diphosphate ⇌ diphosphate(3-) + 5'-xanthylate(2-) in the intracellular. XMP:pyrophosphate phosphoribosyltransferase (EC 2.4.2.22, 2.4.2.8), encoded by LOC100037484 or LOC100797406.
- guanine + 5-phosphoribosyl diphosphate ⇌ diphosphate(3-) + GMP(3-) in the intracellular. GMP:diphosphate 5-phospho-alpha-D-ribosyltransferase (EC 2.4.2.22, 2.4.2.7, 2.4.2.8), encoded by LOC100037484 or LOC100797406 or LOC100306411 or LOC100499904 or LOC100777103 or LOC100790431 or LOC100791569.
- guanosine + phosphate ⇌ GMP(3-) + H2O in the intracellular. Guanosine 5'-monophosphate phosphohydrolase (EC 3.1.3.1, 3.1.3.2, 3.1.3.25, 3.1.3.31, 3.1.3.5, 3.1.3.6, 3.6.1.11), encoded by LOC100779772 or LOC100790833 or LOC100792340 or LOC100808698 or LOC100815584.
- H(+) + GMP(3-) + ATP ⇌ GDP(2-) + ADP in the intracellular. ATP:GMP phosphotransferase (EC 2.7.4.8), encoded by LOC100527163 or LOC100781406.
- H(+) + H2O + GTP ⇌ H(+) + GDP(2-) + phosphate in the intracellular. GTP phosphohydrolase (EC 3.6.1.15, 3.6.1.3, 3.6.1.5, 3.6.5.-, 3.6.5.1, 3.6.5.2, 3.6.5.3, 3.6.5.4, 3.6.5.5, 3.6.5.6, 3.6.5.n1), encoded by LOC100780748 or GS52 or LOC100786073 or LOC100807287.
- H(+) + GTP + ADP ⇌ ATP + GDP(2-) in the intracellular. ATP:GDP phosphotransferase (EC 2.7.4.6, 2.7.4.8), encoded by LOC100500470 or LOC100500478 or LOC100527475 or LOC100807618 or LOC547870 or LOC100037452 or LOC100776984 or LOC100780404 or LOC100780644 or LOC100781158 or LOC100786812 or LOC100787043 or LOC100790331 or LOC100790371 or LOC100797214 or LOC100799747 or LOC100801466 or LOC100802271 or LOC100803036 or LOC100807615 or LOC100807864 or LOC100809327 or LOC100818193 or PK3 or LOC547791.
- H2O + GTP ⇌ H(+) + diphosphate(3-) + GMP(3-) in the intracellular. GTP diphosphohydrolase (diphosphate-forming) (EC 3.5.4.25, 3.6.1.19, 3.6.1.55, 3.6.1.8, 3.6.1.9), encoded by LOC100808776.
- H(+) + ATP + sulfate ⇌ diphosphate(3-) + adenosine 5'-phosphosulfate in the intracellular. ATP:sulfate adenylyltransferase (EC 2.7.7.4), encoded by LOC100791815 or LOC100817530 or LOC547634.
- H(+) + 3'-phosphoadenosine-5'-phosphosulfate + ADP ⇌ adenosine 5'-phosphosulfate + ATP in the intracellular. ATP:adenylylsulfate 3'-phosphotransferase (EC 2.7.1.25), encoded by LOC100786331 or LOC100791815 or LOC100793200 or LOC100794000 or LOC100817530 or LOC547634 or LOC100776247 or LOC100778349 or LOC100780695 or LOC100796038 or LOC100806320 or LOC100814009 or LOC100817415.
- H(+) + diphosphate(3-) + 5'-xanthylate(2-) ⇌ XTP(3-) + H2O in the intracellular. XTP pyrophosphohydrolase (EC 3.6.1.-, 3.6.1.19), encoded by LOC100808776.
- dITP + H2O ⇌ H(+) + diphosphate(3-) + dIMP in the intracellular. 2'-Deoxyinosine-5'-triphosphate pyrophosphohydrolase (EC 3.6.1.-, 3.6.1.19), encoded by LOC100808776.
- 5-phosphoribosyl diphosphate + 5-amino-4-imidazolecarboxyamide ⇌ diphosphate(3-) + 5-amino-1-(5-phospho-D-ribosyl)imidazole-4-carboxamide(2-) in the intracellular. 1-(5'-Phosphoribosyl)-5-amino-4-imidazolecarboxamide:pyrophosphate phosphoribosyltransferase (EC 2.4.2.7), encoded by LOC100306411 or LOC100499904 or LOC100777103 or LOC100790431 or LOC100791569.
- (2S)-2-[5-amino-1-(5-O-phosphonato-beta-D-ribosyl)imidazole-4-carboxamido]succinate ⇌ 5-amino-1-(5-phospho-D-ribosyl)imidazole-4-carboxamide(2-) + fumarate(2-) in the intracellular. 1-(5'-Phosphoribosyl)-5-amino-4-(N-succinocarboxamide)-imidazole AMP-lyase (EC 4.3.2.2), encoded by LOC100801575 or LOC100818533.
- H2O + 5'-xanthylate(2-) ⇌ xanthosine + phosphate in the intracellular. Xanthosine 5'-phosphate phosphohydrolase (EC 3.1.3.5), encoded by LOC100779772 or LOC100790833 or LOC100792340 or LOC100808698 or LOC100815584.
- H2O + hypoxanthine + NAD(+) ⇌ H(+) + NADH(2-) + 9H-xanthine in the intracellular. hypoxanthine:NAD+ oxidoreductase (EC 1.1.1.204, 1.17.1.4), encoded by LOC100800309.
- H(+) + NADH(2-) + 7,9-dihydro-1H-purine-2,6,8(3H)-trione ⇌ 9H-xanthine + H2O + NAD(+) in the intracellular. xanthine:NAD+ oxidoreductase (EC 1.1.1.204, 1.17.1.4), encoded by LOC100800309.
- H(+) + NADH(2-) + dioxygen + 7,9-dihydro-1H-purine-2,6,8(3H)-trione ⇌ 5-hydroxyisouric acid + H2O + NAD(+) in the intracellular. urate,NADH:oxygen oxidoreductase (5-hydroxyisourate forming) (EC 1.14.13.113), encoded by UR2 or UR9.
- H2O + dioxygen + 7,9-dihydro-1H-purine-2,6,8(3H)-trione ⇌ 5-hydroxyisouric acid + hydrogen peroxide in the intracellular. Urate:oxygen oxidoreductase (EC 1.7.3.3), encoded by UR2 or UR9.
- H(+) + 5-hydroxy-2-oxo-4-ureido-2,5-dihydro-1H-imidazole-5-carboxylate ⇌ 5-hydroxyisouric acid + H2O in the intracellular. 5-hydroxyisourate amidohydrolase (EC 3.5.2.17), encoded by LOC100788368 or LOC100805930.
- hydrogen peroxide + 7,9-dihydro-1H-purine-2,6,8(3H)-trione ⇌ 9H-xanthine + H2O + dioxygen in the intracellular. Xanthine:oxygen oxidoreductase (EC 1.17.3.2), encoded by LOC100800309.
- H2O + hypoxanthine + dioxygen ⇌ 9H-xanthine + hydrogen peroxide in the intracellular. Hypoxanthine:oxygen oxidoreductase (EC 1.17.1.4, 1.17.3.2, 1.2.3.11), encoded by LOC100800309.
- 2 H(+) + urea + H2O ⇌ CO(2) + 2 NH4(+) in the intracellular. Urea amidohydrolase (EC 3.5.1.5), encoded by LOC547672.
- H(+) + 5-hydroxy-2-oxo-4-ureido-2,5-dihydro-1H-imidazole-5-carboxylate ⇌ CO(2) + Allantoin in the intracellular. 2-oxo-4-hydroxy-4-carboxy-5-ureidoimidazoline decarboxylase (EC 4.1.1.-, 4.1.1.n1), encoded by LOC100788368 or LOC100805930.
- H2O + Allantoin ⇌ H(+) + allantoate in the intracellular. Allantoin amidohydrolase (EC 3.5.2.5), encoded by LOC100795029 or LOC100796088 or LOC100809727 or LOC100810258.
- H(+) + AMP + 5-phosphoribosyl diphosphate ⇌ ATP + D-ribose 5-phosphate in the intracellular. ATP:D-ribose-5-phosphate diphosphotransferase (EC 2.7.6.1), encoded by LOC100789585 or LOC100794730 or LOC100807743 or LOC100816430.
- alpha-D-ribose 1-phosphate(2-) ⇌ D-ribose 5-phosphate in the intracellular. D-Ribose 1,5-phosphomutase (EC 5.4.2.2, 5.4.2.7), encoded by LOC100778321 or LOC100780166 or LOC100802730 or LOC100802789.
- H2O + ADP-D-ribose ⇌ 2 H(+) + AMP + D-ribose 5-phosphate in the intracellular. ADP-ribose ribophosphohydrolase (EC 3.6.1.-, 3.6.1.13, 3.6.1.21, 3.6.1.53), encoded by LOC100780293 or LOC100792911.
- H(+) + (2S)-2-[5-amino-1-(5-O-phosphonato-beta-D-ribosyl)imidazole-4-carboxamido]succinate + ADP + phosphate ⇌ ATP + L-aspartate(1-) + 5-amino-1-(5-phosphonato-D-ribosyl)imidazole-4-carboxylate in the intracellular. 1-(5-Phosphoribosyl)-5-amino-4-carboxyimidazole:L-aspartate ligase (ADP-forming) (EC 6.3.2.6), encoded by LOC100801209 or LOC100805369.
- H2O + ATP ⇌ H(+) + ADP + phosphate in the intracellular. ATP phosphohydrolase (EC 3.6.3.6), encoded by LOC100780748 or GS52 or LOC100786073 or LOC100807287 or LOC100527302.
- ATP + ADP ⇌ ATP + ADP in the intracellular. ATP:ADP phosphatransferase (EC 2.4.2.12, 2.7.4.6, 3.6.4.10), encoded by LOC100500470 or LOC100500478 or LOC100527475 or LOC100807618 or LOC547870 or LOC100037452 or LOC100776984 or LOC100780404 or LOC100780644 or LOC100781158 or LOC100786812 or LOC100787043 or LOC100790331 or LOC100790371 or LOC100797214 or LOC100799747 or LOC100801466 or LOC100802271 or LOC100803036 or LOC100807615 or LOC100807864 or LOC100809327 or LOC100818193 or PK3 or LOC547791.
- H2O + ADP ⇌ H(+) + AMP + phosphate in the intracellular. ADP phosphohydrolase (EC 3.1.3.1, 3.1.3.10, 3.1.3.2, 3.1.3.26, 3.1.3.31, 3.1.3.49, 3.1.3.8, 3.1.4.1, 3.1.4.16, 3.1.4.37, 3.6.1.1, 3.6.1.15, 3.6.1.18, 3.6.1.22, 3.6.1.42, 3.6.1.5, 3.6.1.53, 3.6.1.6, 3.6.1.9, 3.6.3.32, 3.6.4.2, 3.6.4.9), encoded by LOC100780748 or GS52 or LOC100786073 or LOC100807287.
- AMP + ATP ⇌ 2 ADP in the intracellular. ATP:AMP phosphotransferase (EC 2.7.4.3), encoded by LOC100777619 or LOC100784319 or LOC100790268 or LOC100791848 or LOC100818561 or LOC100818830.
- H(+) + AMP + ADP ⇌ adenosine + ATP in the intracellular. ATP:adenosine 5'-phosphotransferase (EC 2.7.1.20, 2.7.1.74), encoded by LOC100780391 or LOC100789494 or LOC100810561 or LOC100779772 or LOC100790833 or LOC100792340 or LOC100808698 or LOC100815584.
- adenosine + phosphate ⇌ AMP + H2O in the intracellular. Adenosine 5'-monophosphate phosphohydrolase (EC 3.1.3.1, 3.1.3.2, 3.1.3.31, 3.1.3.5, 3.1.3.6, 3.6.1.11, 3.6.1.5, 3.6.1.9), encoded by LOC100779772 or LOC100790833 or LOC100792340 or LOC100808698 or LOC100815584 or LOC100780391 or LOC100789494 or LOC100810561.
- 2 H(+) + guanosine 3',5'-bis(diphosphate) + phosphate ⇌ H(+) + guanosine 3'-diphosphate 5'-triphosphate + H2O in the intracellular. guanosine 3'-diphosphate 5'-triphosphate 5'-phosphohydrolase (EC 3.6.1.11, 3.6.1.40), encoded by LOC100802064.
- dIDP + ATP ⇌ dITP + ADP in the intracellular. ATP:dIDP phosphotransferase (EC 2.7.4.6), encoded by LOC100500470 or LOC100500478 or LOC100527475 or LOC100807618 or LOC547870.
- H2O + P(1),P(3)-bis(5'-adenosyl) triphosphate(4-) ⇌ 2 H(+) + AMP + ADP in the intracellular. P1,P3-bis(5'-adenosyl)-triphosphate adenylohydrolase (EC 3.6.1.29), encoded by LOC100305764.
- H(+) + ATP + IDP ⇌ ITP(3-) + ADP in the intracellular. ATP:IDP phosphotransferase (EC 2.7.4.6), encoded by LOC100500470 or LOC100500478 or LOC100527475 or LOC100807618 or LOC547870.
- H2O + ITP(3-) ⇌ H(+) + phosphate + IDP in the intracellular. ITP phosphohydrolase (EC 3.1.3.2, 3.6.1.15, 3.6.1.28, 3.6.1.3, 3.6.1.5, 3.6.1.6, 3.6.1.9, 3.6.4.1, 3.6.4.13, 3.6.4.2, 3.6.4.8, 3.6.4.9, 3.6.5.3, 3.6.5.6), encoded by LOC100780748 or GS52 or LOC100786073 or LOC100807287.

Subsystem: Purine metabolism